Pathway: Sulfur relay system - Phreatobacter cathodiphilus
KEGG pathway phr04122
Organism: Phreatobacter cathodiphilus (Prokaryotes > Bacteria > Alphaproteobacteria > Phreatobacter)
Projected from a reference pathway through KEGG orthologs, so not all of it need apply to this organism.
Class: Genetic Information Processing > Folding, sorting and degradation

[Interactions and regulation (reference wiring, genes placed by orthology)]
- C6569_08990 [iscS] activates C6569_08330 [TST].
- C6569_08990 [iscS] activates C6569_05125 [tusA].
- moaD binds C6569_18155 [moeB].
- moaD activates C6569_11585 [MOCS2B].
- C6569_08990 [iscS] activates C6569_18155 [moeB].

[Genes]
- C6569_08990: cysteine desulfurase [K04487; EC 2.8.1.7]
- C6569_08330: 3-mercaptopyruvate sulfurtransferase [K01011; EC 2.8.1.1, 2.8.1.2]
- C6569_05125: hypothetical protein [K04085; EC 2.8.1.-]
- C6569_07140: tRNA 2-thiouridine(34) synthase MnmA [K00566; EC 2.8.1.13]
- C6569_11585: molybdenum cofactor biosynthesis protein MoaE [K03635; EC 2.8.1.12]
- C6569_03880: GTP 3',8-cyclase MoaA [K03639; EC 4.1.99.22]
- moaA (C6569_15860): GTP 3',8-cyclase MoaA [K03639; EC 4.1.99.22]
- moaD (C6569_18295): molybdopterin converting factor subunit 1 [K03636]
- C6569_18155: adenylyltransferase [K21029; EC 2.7.7.80]
- moaC (C6569_07755): cyclic pyranopterin monophosphate synthase MoaC [K03637; EC 4.6.1.17]
- C6569_17925: molybdopterin adenylyltransferase [K03831; EC 2.7.7.75]
- thiS (C6569_15645): thiamine biosynthesis protein ThiS [K03154]
